Organism: Brachypodium distachyon
Source: MapMan bin assignment (PLAZA 5.0)

Genes assigned to this bin (1):
- LOC100833335 (30S ribosomal protein S13, chloroplastic)

MapMan bin: Protein biosynthesis > organelle machinery > plastidial ribosome > small ribosomal subunit proteome > component psRPS13 or mtRPS13
Identifier: 17.7.2.2.13
Parent bin: Protein biosynthesis > organelle machinery > plastidial ribosome > small ribosomal subunit proteome
